A KEGG organism pathway
Organism: Kurthia sp. 11kri321 (Prokaryotes > Bacteria > Bacilli > Kurthia)
The steps and any description are KEGG's general ones. This genome's genes are matched to them by orthology.

## Reaction sequence 1
1) Pantothenate => D-4'-Phosphopantothenate. ATP + Pantothenate <=> ADP + D-4'-Phosphopantothenate (R03018, EC 2.7.1.33). Catalysed by type II pantothenate kinase: coaA (ASO14_1906).
2) D-4'-Phosphopantothenate => (R)-4'-Phosphopantothenoyl-L-cysteine. CTP + D-4'-Phosphopantothenate + L-Cysteine <=> CMP + Diphosphate + (R)-4'-Phosphopantothenoyl-L-cysteine (R04231, EC 6.3.2.5). Catalysed by phosphopantothenoylcysteine decarboxylase / phosphopantothenate---cysteine ligase: coaBC (ASO14_2202).
3) (R)-4'-Phosphopantothenoyl-L-cysteine => Pantetheine 4'-phosphate. (R)-4'-Phosphopantothenoyl-L-cysteine <=> Pantetheine 4'-phosphate + CO2 (R03269, EC 4.1.1.36). Catalysed by phosphopantothenoylcysteine decarboxylase / phosphopantothenate---cysteine ligase: coaBC.
4) Pantetheine 4'-phosphate <=> Dephospho-CoA. ATP + Pantetheine 4'-phosphate <=> Diphosphate + Dephospho-CoA (R03035, EC 2.7.7.3). Catalysed by pantetheine-phosphate adenylyltransferase: coaD (ASO14_2245).
5) Dephospho-CoA => CoA. ATP + Dephospho-CoA <=> ADP + CoA (R00130, EC 2.7.1.24). Catalysed by dephospho-CoA kinase: coaE (ASO14_897).

## Reaction sequence 2 (genes listed for only part of it)
1) L-Valine <=> 3-Methyl-2-oxobutanoic acid. L-Valine + 2-Oxoglutarate <=> 3-Methyl-2-oxobutanoic acid + L-Glutamate (R01214, EC 2.6.1.42). Catalysed by branched-chain amino acid aminotransferase: ilvE (ASO14_1591).
2) 3-Methyl-2-oxobutanoic acid => 2-Dehydropantoate. 5,10-Methylenetetrahydrofolate + 3-Methyl-2-oxobutanoic acid + H2O <=> Tetrahydrofolate + 2-Dehydropantoate (R01226, EC 2.1.2.11). Catalysed by 3-methyl-2-oxobutanoate hydroxymethyltransferase: panB (ASO14_1961).
3) 2-Dehydropantoate <=> (R)-Pantoate. (R)-Pantoate + NADP+ <=> 2-Dehydropantoate + NADPH + H+ (R02472, EC 1.1.1.169). Catalysed by 2-dehydropantoate 2-reductase: ASO14_821, ASO14_1755.
4) New starting compound: L-Aspartate => beta-Alanine. Reaction R00489. No gene is listed for this step.
5) (R)-Pantoate + beta-Alanine => Pantothenate. ATP + (R)-Pantoate + beta-Alanine <=> AMP + Diphosphate + Pantothenate (R02473, EC 6.3.2.1). Catalysed by pantoate--beta-alanine ligase: panC (ASO14_1960).

## Further reactions
  3-Aminopropanal => beta-Alanine. 3-Aminopropanal + NAD+ + H2O <=> beta-Alanine + NADH + H+ (R00904, EC 1.2.1.3). Catalysed by aldehyde dehydrogenase (NAD+): ASO14_1728, ASO14_2327.
  CoA + Apo-[acyl-carrier protein] => Acyl-carrier protein + Adenosine 3',5'-bisphosphate. CoA + Apo-[acyl-carrier protein] <=> Adenosine 3',5'-bisphosphate + Acyl-carrier protein (R01625, EC 2.7.8.7, 2.7.8.-). Catalysed by holo-[acyl-carrier protein] synthase: acpS (ASO14_303); 4'-phosphopantetheinyl transferase: ASO14_1951.
  Pyruvate => (S)-2-Acetolactate. (S)-2-Acetolactate + CO2 <=> 2 Pyruvate (R00226, EC 2.2.1.6). Catalysed by acetolactate synthase I/II/III large subunit: ilvB (ASO14_1589); acetolactate synthase I/III small subunit: ilvN (ASO14_1588).
  (S)-2-Acetolactate => (R)-2,3-Dihydroxy-3-methylbutanoate. (R)-2,3-Dihydroxy-3-methylbutanoate + NADP+ <=> (S)-2-Acetolactate + NADPH + H+ (R04439, EC 1.1.1.86). Catalysed by ketol-acid reductoisomerase: ilvC (ASO14_1587).
  (R)-2,3-Dihydroxy-3-methylbutanoate => 3-Methyl-2-oxobutanoic acid. (R)-2,3-Dihydroxy-3-methylbutanoate <=> 3-Methyl-2-oxobutanoic acid + H2O (R04441, EC 4.2.1.9). Catalysed by dihydroxy-acid dehydratase: ilvD (ASO14_1590).
  3-Ureidopropionate => beta-Alanine. 3-Ureidopropionate + H2O <=> beta-Alanine + CO2 + Ammonia (R00905, EC 3.5.1.6). Catalysed by beta-ureidopropionase / N-carbamoyl-L-amino-acid hydrolase: ASO14_1296.
  Pantetheine => Pantetheine 4'-phosphate. ATP + Pantetheine <=> ADP + Pantetheine 4'-phosphate (R02971, EC 2.7.1.33). Catalysed by type II pantothenate kinase: coaA.
  N-((R)-Pantothenoyl)-L-cysteine => (R)-4'-Phosphopantothenoyl-L-cysteine. ATP + N-((R)-Pantothenoyl)-L-cysteine <=> ADP + (R)-4'-Phosphopantothenoyl-L-cysteine (R04391, EC 2.7.1.33). Catalysed by type II pantothenate kinase: coaA.

Name of this pathway: Pantothenate and CoA biosynthesis - Kurthia sp. 11kri321
KEGG pathway kur00770
Class: Metabolism > Metabolism of cofactors and vitamins

## Modules complete in this genome
  Valine/isoleucine biosynthesis, pyruvate => valine / 2-oxobutanoate => isoleucine (M00019)
  Coenzyme A biosynthesis, pantothenate => CoA (M00120)
